Cellular respiration > oxidative phosphorylation > NADH dehydrogenase complex > non-core modules > beta subcomplex > component NDUFB8
Oryza sativa Kitaake, MapMan bin assignment (PLAZA 5.0)

Identifier: 2.4.1.4.2.6
Parent bin: Cellular respiration > oxidative phosphorylation > NADH dehydrogenase complex > non-core modules > beta subcomplex

Genes assigned to this bin (1):
- OsKitaake10g184600
